Organism: Rattus norvegicus (translated from human by orthology)
Evidence: text mining, prediction, high-throughput screens or automatic expansion of pathway diagrams; not curated as such by hand

Text-mined or predicted regulation:
Transcription factors without a cited paper, each regulates transcription of [this gene product]: A0A8I5ZMQ8, Ets1, Fos, Prdm14, Tfap2c [PAZAR, DoRothEA confidence D]; Nfya, Nfyb [ReMap, DoRothEA confidence D]

Target: Nicn1
Identifier: A0A0G2JW73